L-threonine biosynthesis in Neoroseomonas alkaliterrae

Class: Amino-acid biosynthesis. Proteins placed by automatic annotation (unreviewed entries).

Sub-pathway: L-threonine from L-aspartate
Step 1 of 5: aspartate kinase (EC 2.7.2.4). Genes: FHS88_001733 (A0A840XM21)
  L-aspartate + ATP = 4-phospho-L-aspartate + ADP [RHEA:23776]
Step 2 of 5: aspartate-semialdehyde dehydrogenase (EC 1.2.1.11). Genes: asd (FHS88_001353, A0A840XL17), asd (FHS88_003676, A0A840XY28)
  L-aspartate 4-semialdehyde + phosphate + NADP(+) = 4-phospho-L-aspartate + NADPH + H(+) [RHEA:24284]
Step 4 of 5: homoserine kinase (EC 2.7.1.39). Genes: thrB (FHS88_001316, A0A840XZI1)
  L-homoserine + ATP = O-phospho-L-homoserine + ADP + H(+) [RHEA:13985]
Step 5 of 5: threonine synthase (EC 4.2.3.1). Genes: FHS88_003435 (A0A840Y9Q7)
  O-phospho-L-homoserine + H2O = L-threonine + phosphate [RHEA:10840]

Not placed at a step:
Other members. Genes: FHS88_001948 (A0A840Y5C2)
